Amino acid metabolism > amino acid degradation > lysine > bifunctional lysine ketoglutarate reductase and saccharopine dehydrogenase
Glycine max, MapMan bin assignment (MapMan store resource 533)

Identifier: 4.6.4.1
Parent bin: Amino acid metabolism > amino acid degradation > lysine

Genes assigned to this bin (2):
- LOC100811246 (alpha-aminoadipic semialdehyde synthase)
- LOC100813294 (alpha-aminoadipic semialdehyde synthase)
